# Nicotinate and nicotinamide metabolism - Porphyromonas asaccharolytica
KEGG pathway pah00760
Organism: Porphyromonas asaccharolytica (Prokaryotes > Bacteria > Bacteroidota > Porphyromonas)
The steps and any description are KEGG's general ones. This genome's genes are matched to them by orthology.
Class: Metabolism > Metabolism of cofactors and vitamins

NAD biosynthesis, aspartate => quinolinate => NAD (module M00115, partly present)
Step 1: L-Aspartate => Iminoaspartate. L-Aspartate + Oxygen <=> Iminoaspartate + Hydrogen peroxide (R00481, EC 1.4.3.16). Catalysed by L-aspartate oxidase: Poras_0264.
Step 2: Iminoaspartate => Quinolinate. Reaction R04292. No gene is listed for this step.
Step 3: Quinolinate => Nicotinate D-ribonucleotide. Nicotinate D-ribonucleotide + Diphosphate + CO2 <=> Quinolinate + 5-Phospho-alpha-D-ribose 1-diphosphate (R03348, EC 2.4.2.19). Catalysed by nicotinate-nucleotide pyrophosphorylase (carboxylating): Poras_0265.
Step 4: Nicotinate D-ribonucleotide <=> Deamino-NAD+. ATP + Nicotinate D-ribonucleotide <=> Diphosphate + Deamino-NAD+ (R03005, EC 2.7.7.18). Catalysed by nicotinate-nucleotide adenylyltransferase: Poras_0603.
Step 5: Deamino-NAD+ => NAD+. ATP + Deamino-NAD+ + L-Glutamine + H2O <=> AMP + Diphosphate + NAD+ + L-Glutamate (R00257, EC 6.3.5.1). Catalysed by NAD+ synthase (glutamine-hydrolysing): Poras_0025.

Further reactions
  Nicotinate D-ribonucleotide => Nicotinate D-ribonucleoside. Nicotinate D-ribonucleotide + H2O <=> Nicotinate D-ribonucleoside + Orthophosphate (R03346, EC 3.1.3.5). Catalysed by 5'/3'-nucleotidase: Poras_0221; 5'-nucleotidase / UDP-sugar diphosphatase: Poras_1249.
  Nicotinate D-ribonucleoside <=> Nicotinate. Nicotinate D-ribonucleoside + Orthophosphate <=> Nicotinate + alpha-D-Ribose 1-phosphate + H+ (R02295, EC 2.4.2.1). Catalysed by purine-nucleoside phosphorylase: Poras_0750.
  Nicotinamide D-ribonucleotide <=> NAD+. ATP + Nicotinamide D-ribonucleotide <=> Diphosphate + NAD+ (R00137, EC 2.7.7.18). Catalysed by nicotinate-nucleotide adenylyltransferase: Poras_0603.
  NAD+ => NADP+. ATP + NAD+ <=> ADP + NADP+ (R00104, EC 2.7.1.23). Catalysed by NAD+ kinase: Poras_0689.
  NAD+ => Nicotinamide. NAD+ + Histone N6-acetyl-L-lysine + H2O <=> Nicotinamide + Histone-L-lysine + O-Acetyl-ADP-ribose + H+ (R10633, EC 2.3.1.286). Catalysed by NAD-dependent protein deacetylase/lipoamidase: Poras_0981.
  NAD+ => Nicotinamide. NAD+ + Protein N6-acetyl-L-lysine + H2O <=> Nicotinamide + Protein lysine + O-Acetyl-ADP-ribose + H+ (R10634, EC 2.3.1.286). Catalysed by NAD-dependent protein deacetylase/lipoamidase: Poras_0981.
  NAD+ <=> NADP+. NADPH + NAD+ + H+ <=> NADP+ + NADH + H+ (R13176, EC 7.1.1.1). Catalysed by proton-translocating NAD(P)+ transhydrogenase subunit alpha: Poras_0942, Poras_0943; proton-translocating NAD(P)+ transhydrogenase subunit beta: Poras_0941.
  Nicotinamide D-ribonucleotide => Nicotinate D-ribonucleotide. Nicotinamide D-ribonucleotide + H2O <=> Nicotinate D-ribonucleotide + Ammonia (R02322, EC 3.5.1.42). Catalysed by nicotinamide-nucleotide amidase: Poras_1596.
  Nicotinamide D-ribonucleotide => Nicotinamide-beta-riboside. Nicotinamide D-ribonucleotide + H2O <=> Nicotinamide-beta-riboside + Orthophosphate (R02323, EC 3.1.3.5). Catalysed by 5'/3'-nucleotidase: Poras_0221; 5'-nucleotidase / UDP-sugar diphosphatase: Poras_1249.
  Nicotinamide-beta-riboside <=> Nicotinamide. Nicotinamide-beta-riboside + Orthophosphate <=> Nicotinamide + alpha-D-Ribose 1-phosphate (R02294, EC 2.4.2.1). Catalysed by purine-nucleoside phosphorylase: Poras_0750.

Other genes on the map
  Poras_0266: quinolinate synthetase complex,
